# Lipid metabolism > sphingolipid biosynthesis > serine C-palmitoyltransferase complex

Organism: Fragaria vesca
Source: MapMan bin assignment (PLAZA 5.0)

Lipid metabolism > sphingolipid biosynthesis > serine C-palmitoyltransferase complex > catalytic subunit LCB1 (1):
FvH4_2g33970

Lipid metabolism > sphingolipid biosynthesis > serine C-palmitoyltransferase complex > catalytic subunit LCB2 (1):
FvH4_6g54160

Lipid metabolism > sphingolipid biosynthesis > serine C-palmitoyltransferase complex > small regulatory subunit ssSPT (1):
- FvH4_3g38980

Identifier: 5.4.1
Parent bin: Lipid metabolism > sphingolipid biosynthesis
Child terms with annotated genes: Lipid metabolism > sphingolipid biosynthesis > serine C-palmitoyltransferase complex > catalytic subunit LCB1 (1); Lipid metabolism > sphingolipid biosynthesis > serine C-palmitoyltransferase complex > catalytic subunit LCB2 (1); Lipid metabolism > sphingolipid biosynthesis > serine C-palmitoyltransferase complex > small regulatory subunit ssSPT (1)
